Organism: Tardiphaga robiniae 581, genome GCF_014189415.1 (Alphaproteobacteria); 5 of 7 orthologous groups of one pathway present.

- NrdD, Anaerobic ribonucleoside-triphosphate reductase (COG1328; EC 1.1.98.6): HB776_RS29455 (WP_184513681.1, 976 aa)
- Dcd, dCTP deaminase (COG0717; EC 3.5.4.13): HB776_RS26200 (WP_068737579.1, 368 aa)
- Dut, dUTP pyrophosphatase (dUTPase) (COG0756; EC 3.6.1.23): HB776_RS24730 (WP_184512601.1, 154 aa)
- ThyA, Thymidylate synthase (COG0207; EC 2.1.1.45): HB776_RS02360 (WP_184514738.1, 300 aa)
- Tmk, Thymidylate kinase (COG0125; EC 2.7.4.9): HB776_RS07595 (WP_184516524.1, 228 aa)
Not found in this genome: Dut2 (COG4508), ThyX (COG1351)

Pathway or system: Thymidylate biosynthesis.
